L-proline biosynthesis in Setaria viridis

Class: Amino-acid biosynthesis. Proteins placed by automatic annotation (unreviewed entries).

Sub-pathway: L-glutamate 5-semialdehyde from L-glutamate
Step 2 of 2: glutamate-5-semialdehyde dehydrogenase (EC 1.2.1.41); glutamate 5-kinase (EC 2.7.2.11). Genes: SEVIR_5G386300v2 (A0A4U6UN12), SEVIR_3G225500v2 (A0A4U6VF01)
  L-glutamate 5-semialdehyde + phosphate + NADP(+) = L-glutamyl 5-phosphate + NADPH + H(+) [RHEA:19541]
  L-glutamate + ATP = L-glutamyl 5-phosphate + ADP [RHEA:14877]

Sub-pathway: L-glutamate 5-semialdehyde from L-ornithine
Step 1 of 1: ornithine aminotransferase (EC 2.6.1.13). Genes: SEVIR_9G156200v2 (A0A4U6SU66)
  a 2-oxocarboxylate + L-ornithine = L-glutamate 5-semialdehyde + an L-alpha-amino acid [RHEA:13877]

Sub-pathway: L-proline from L-glutamate 5-semialdehyde
Step 1 of 1: pyrroline-5-carboxylate reductase (EC 1.5.1.2). Genes: SEVIR_5G457200v2 (A0A4U6V4W7)
  L-proline + NAD(+) = (S)-1-pyrroline-5-carboxylate + NADH + 2 H(+) [RHEA:14105]
  L-proline + NADP(+) = (S)-1-pyrroline-5-carboxylate + NADPH + 2 H(+) [RHEA:14109]
